Pathway: Novobiocin biosynthesis - Sphaerochaeta globosa
KEGG pathway sbu00401
Organism: Sphaerochaeta globosa (Prokaryotes > Bacteria > Spirochaetota > Sphaerochaeta)
Genes are placed on KEGG's reference pathway by orthology. The organism may not use every step.
Class: Metabolism > Biosynthesis of other secondary metabolites

## Reactions
- L-Tyrosine <=> 3-(4-Hydroxyphenyl)pyruvate. L-Tyrosine + 2-Oxoglutarate <=> 3-(4-Hydroxyphenyl)pyruvate + L-Glutamate (R00734, EC 2.6.1.1, 2.6.1.9). Catalysed by aspartate aminotransferase: SpiBuddy_2026; histidinol-phosphate aminotransferase: SpiBuddy_0666.
